Pyruvate metabolism in Acinetobacter bereziniae
Subsystem of Acinetobacter_bereziniae_strain_XH901_SEED_model (emmamglass/reconstructor), a genome-scale metabolic model of Acinetobacter bereziniae. It holds 14 reactions and 17 genes.
The model file names no subsystems; reactions are grouped by the subsystem or pathway that their identifiers have in BiGG, VMH, KEGG or MetaCyc, so a group may be only a fragment of its pathway.

- H2O + NAD + L-Lactaldehyde <=> NADH + 2 H+ + L-Lactate in the cytosol_0. (S)-lactaldehyde:NAD+ oxidoreductase (EC 1.2.1.-, 1.2.1.21, 1.2.1.22), encoded by (fig|106648.24.peg.766 or fig|106648.24.peg.1632) or fig|106648.24.peg.110.
- 2 Cytochrome c3+ + L-Lactate <=> Pyruvate + 2 H+ + 2 Cytochrome c2+ in the cytosol_0. (S)-Lactate:ferricytochrome-c 2-oxidoreductase (EC 1.1.2.3), encoded by fig|106648.24.peg.2469 or fig|106648.24.peg.3031 or fig|106648.24.peg.3643.
- 2 Cytochrome c3+ + D-Lactate <=> Pyruvate + 2 H+ + 2 Cytochrome c2+ in the cytosol_0. Lactate ferricytochrome c 2 oxidoreductase (EC 1.1.2.4), encoded by fig|106648.24.peg.3030.
- H2O + NAD + 2-Oxopropanal <=> NADH + Pyruvate + 2 H+ in the cytosol_0. Pyruvaldehyde:NAD+ oxidoreductase (EC 1.2.1.22, 1.2.1.23, 1.2.1.3), encoded by fig|106648.24.peg.2991.
- H2O + ATP + Pyruvate => Phosphate + AMP + Phosphoenolpyruvate + 3 H+ in the cytosol_0. ATP:pyruvate,water phosphotransferase (EC 2.7.9.2), encoded by fig|106648.24.peg.2645.
- Phosphate + Oxaloacetate + H+ <=> H2O + CO2 + Phosphoenolpyruvate in the cytosol_0. phosphate oxaloacetate carboxy lyase adding phosphatephosphoenolpyruvate forming (EC 4.1.1.31), encoded by fig|106648.24.peg.239 or fig|106648.24.peg.4279.
- NAD + D-Lactate <=> NADH + Pyruvate + H+ in the cytosol_0. Lactate NAD plus oxidoreductase (EC 1.1.1.28), encoded by fig|106648.24.peg.3030 or fig|106648.24.peg.3030.
- H2O + NAD + D-Lactaldehyde <=> NADH + 2 H+ + D-Lactate in the cytosol_0. Lactaldehyde NAD plus 2 oxidoreductase (EC 1.2.1.23), encoded by fig|106648.24.peg.2991.
- H2O + (R)-S-Lactoylglutathione => GSH + H+ + D-Lactate in the cytosol_0. S Lactoylglutathione hydrolase (EC 3.1.2.6), encoded by fig|106648.24.peg.2685.
- (R)-S-Lactoylglutathione <=> GSH + 2-Oxopropanal in the cytosol_0. S Lactoylglutathione methylglyoxal lyase isomerizing (EC 4.4.1.5), encoded by fig|106648.24.peg.1721.
- H2O + Acetyl-CoA + Glyoxalate => CoA + H+ + L-Malate in the cytosol_0. acetyl CoA glyoxylate C acetyltransferase thioester hydrolysing carboxymethyl forming (EC 2.3.3.9, 4.1.3.2), encoded by fig|106648.24.peg.2514.
- FAD + H+ + L-Malate <=> Oxaloacetate + FADH2 in the cytosol_0. (S)-Malate:(acceptor) oxidoreductase (EC 1.1.5.4), encoded by fig|106648.24.peg.1893.
- NAD + L-Malate => NADH + CO2 + Pyruvate in the cytosol_0. S malate NAD plus oxidoreductase decarboxylating (EC 1.1.1.38, 1.1.1.39), encoded by fig|106648.24.peg.152.
- NADP + L-Malate => NADPH + CO2 + Pyruvate in the cytosol_0. (S)-Malate:NADP+ oxidoreductase(oxaloacetate-decarboxylating) (EC 1.1.1.40), encoded by fig|106648.24.peg.3060.

Genes: fig|106648.24.peg.1893, fig|106648.24.peg.3030, fig|106648.24.peg.2991, fig|106648.24.peg.2645, fig|106648.24.peg.239, fig|106648.24.peg.4279, fig|106648.24.peg.2469, fig|106648.24.peg.3031, fig|106648.24.peg.3643, fig|106648.24.peg.766, fig|106648.24.peg.1632, fig|106648.24.peg.110, fig|106648.24.peg.152, fig|106648.24.peg.3060, fig|106648.24.peg.2685, fig|106648.24.peg.2514, fig|106648.24.peg.1721